Organism: Vibrio brasiliensis LMG 20546. Proteins placed by automatic annotation (unreviewed entries).

Sub-pathway: protein N(6)-(lipoyl)lysine from octanoyl-[acyl-carrier-protein]
Step 1 of 2: lipoyl(octanoyl) transferase (EC 2.3.1.181). Genes: lipB (VIBR0546_09754, E8M0P2)
  octanoyl-[ACP] + L-lysyl-[protein] = N(6)-octanoyl-L-lysyl-[protein] + holo-[ACP] + H(+) [RHEA:17665]
Step 2 of 2: lipoyl synthase (EC 2.8.1.8). Genes: lipA (VIBR0546_09759, E8M0P3)
  [[Fe-S] cluster scaffold protein carrying a second [4Fe-4S](2+) cluster] + N(6)-octanoyl-L-lysyl-[protein] + 2 oxidized [2Fe-2S]-[ferredoxin] + 2 S-adenosyl-L-methionine + 4 H(+) = [[Fe-S] cluster scaffold protein] + N(6)-[(R)-dihydrolipoyl]-L-lysyl-[protein] + 4 Fe(3+) + 2 hydrogen sulfide + 2 5'-deoxyadenosine + 2 L-methionine + 2 reduced [2Fe-2S]-[ferredoxin] [RHEA:16585]

Pathway: protein lipoylation via endogenous pathway (protein modification) in Vibrio brasiliensis LMG 20546.
